Organism: Bacteroides acidifaciens. Proteins placed by automatic annotation (unreviewed entries).

Sub-pathway: formate from pyruvate
Step 1 of 1: formate C-acetyltransferase (EC 2.3.1.54). Genes: pflB (E5356_06350, A0A4V3RBZ3)
  formate + acetyl-CoA = pyruvate + CoA [RHEA:11844]

Pathway: pyruvate fermentation (fermentation) in Bacteroides acidifaciens.
